Hopanoid biosynthesis in Paraburkholderia diazotrophica

Class: Secondary metabolite biosynthesis. Proteins placed by automatic annotation (unreviewed entries).

Other members. Genes: SAMN05192539_100385 (A0A1H6S5U1), SAMN05192539_10227 (A0A1H7CFR9)
